TAFA3
Organism: Bos taurus

Receptors in cell-cell communication lists:
NRXN1 (Neurexin-1): listed by ConnectomeDB2025; inferred from the human pair; PMID 32706374